NAD Salvage (SMP0405793)

Organism: Prevotella disiens FB035-09AN
Category: Metabolite Pathway / Metabolic
Propagated by homology from SMP0000850

Summary
NAD molecules have a relatively short half-life. NAD can be degraded by enzymes, and the degraded NAD molecule can be recouped by NAD salvage cycles. NAD salvage cycles can be used for recycling degraded NAD products such as nicotinamide and nicotinamide D-ribonucleotide. NAD salvage cycles can also be used for absorption of exogenous NAD+. NAD reacts spontaneously with water resulting in the release of hydrogen ion, AMP and beta-nicotinamide D-ribonucleotide. This enzyme can either interact spontaneously with water resulting in the release of D-ribofuranose 5-phosphate, hydrogen ion and Nacinamide. On the other hand beta-nicotinamide D-ribonucleotide can also react with water through NMN amidohydrolase resulting in ammonium, and Nicotinate beta-D-ribonucleotide. Also it can interact with water spontaneously resulting in the release of phosphate resulting in a Nicotinamide riboside. Niacinamide interacts with water through a nicotinamidase resulting in a release of ammonium and nicotinic acid. Nicotinic acid interacts with water and phosphoribosyl pyrophosphate through an ATP driven nicotinate phosphoribosyltransferase resulting in the release of ADP, pyrophosphate and phosphate and nicotinate beta-D-ribonucleotide. Nicotinamide riboside interacts with an ATP driven NadR DNA-binding transcriptional repressor and NMN adenylyltransferase (Escherichia coli) resulting in a ADP, hydrogen ion and beta-nicotinamide D-ribonucleotide. The latter interacts with ATP and hydrogen ions through NadR DNA-binding transcriptional repressor and NMN adenylyltransferase resulting in pyrophosphate and NAD. Nicotinate beta-D-ribonucleotide is adenylated through the interaction with ATP and a hydrogen ion through a nicotinate-mononucleotide adenylyltransferase resulting in pyrophosphate and Nicotinic acid adenine dinucleotide. Nicotinic acid adenine dinucleotide interacts with L-glutamine and water through an ATP driven NAD synthease, NH3-dependent resulting in AMP, pyrophosphate, hydrogen ion, L-glutamic acid and NAD.

Reactions among these elements
1. Nicotinic acid + Water + Adenosine triphosphate + Phosphoribosyl pyrophosphate => Phosphate + Adenosine diphosphate + Pyrophosphate + nicotinate β-D-ribonucleotide; enzyme: nicotinate phosphoribosyltransferase, Nicotinate phosphoribosyltransferase
2. Nicotinic acid adenine dinucleotide + Adenosine triphosphate + Water + L-Glutamine => NAD + Adenosine monophosphate + Pyrophosphate + L-Glutamic acid; enzyme: Glutamine-dependent NAD(+) synthetase
3. NAD + Water => 2 Hydrogen Ion + Adenosine monophosphate + β-nicotinamide D-ribonucleotide
4. β-nicotinamide D-ribonucleotide + Water => Hydrogen Ion + D-ribofuranose 5-phosphate 	 + Niacinamide

Proteins
GDP-mannose 4,6-dehydratase; Probable nicotinate-nucleotide adenylyltransferase; Phosphopantetheine adenylyltransferase; Nicotinate phosphoribosyltransferase; Glutamine-dependent NAD(+) synthetase

Genes in the diagram
gmd, HMPREF9296_0443, nadD, coaD, pncB, nadE

Compounds and other labels in the diagram
Adenosine diphosphate; Adenosine monophosphate; Adenosine triphosphate; Ammonium; D-ribofuranose 5-phosphate 	; Hydrogen Ion; L-Glutamic acid; L-Glutamine; NAD; NADP; Niacinamide; Nicotinamide riboside; nicotinate β-D-ribonucleotide; Nicotinic acid; Nicotinic acid adenine dinucleotide; Phosphate; Phosphoribosyl pyrophosphate; Protein; Pyrophosphate; Water; β-nicotinamide D-ribonucleotide